EMBL GEMs Agromyces flavus CPCC 202695: Nucleotide Metabolism
Organism: Agromyces flavus CPCC 202695
3 reactions and 3 genes.
The model file names no subsystems; reactions are grouped by the subsystem or pathway that their identifiers have in BiGG, VMH, KEGG or MetaCyc, so a group may be only a fragment of its pathway.

1. Adenylate kinase (Inorganic triphosphate), EC 2.7.4.3
   AMP + Inorganic triphosphate ⇌ ADP + Diphosphate  (cytosol)
   Genes: WP_092668554.1

2. CMP deaminase, EC 3.5.4.12
   CMP + H+ + H2O → Ammonium + UMP  (cytosol)
   Genes: WP_092674290.1

3. CTP synthase  NH3, EC 6.3.4.2
   ATP + Ammonium + UTP → ADP + CTP + 2 H+ + Phosphate  (cytosol)
   Genes: WP_092675799.1